Valine, leucine and isoleucine biosynthesis in Methanobacterium formicicum
Subsystem of KBase model GCF_000762265.1, a genome-scale metabolic model of Methanobacterium formicicum. It holds 8 reactions and 8 genes.
The model file names no subsystems; reactions are grouped by the subsystem or pathway that their identifiers have in BiGG, VMH, KEGG or MetaCyc, so a group may be only a fragment of its pathway.

1. acetyl-CoA:3-methyl-2-oxobutanoate C-acetyltransferase (thioester-hydrolysing, carboxymethyl-forming), EC 2.3.3.13, 4.1.3.12
   H2O + Acetyl-CoA + 3-Methyl-2-oxobutanoate => CoA + H+ + 2-Isopropylmalate  (cytosol)
   Genes: BRM9_RS00335 and BRM9_RS09720
   KEGG R01213

2. 2-Isopropylmalate hydro-lyase, EC 4.2.1.33
   2-Isopropylmalate <=> H2O + 2-Isopropylmaleate  (cytosol)
   Genes: BRM9_RS11580 or (hacA [BRM9_RS11585] and hacA [BRM9_RS10000]) or (hacA [BRM9_RS11585] and hacA [BRM9_RS10000] and BRM9_RS11580)
   KEGG R03968

3. 3-Isopropylmalate hydro-lyase, EC 4.2.1.33
   3-Isopropylmalate <=> H2O + 2-Isopropylmaleate  (cytosol)
   Genes: BRM9_RS11580 or (hacA [BRM9_RS11585] and hacA [BRM9_RS10000]) or (hacA [BRM9_RS11585] and hacA [BRM9_RS10000] and BRM9_RS11580)
   KEGG R04001

4. (S)-2-Aceto-2-hydroxybutanoate:NADP+ oxidoreductase (isomerizing), EC 1.1.1.86, 5.4.99.3
   2-Aceto-2-hydroxybutanoate <=> (R)-3-Hydroxy-3-methyl-2-oxopentanoate  (cytosol)
   Genes: ilvC [BRM9_RS00115]
   KEGG R05069

5. (R)-2,3-Dihydroxy-3-methylpentanoate:NADP+ oxidoreductase (isomerizing), EC 1.1.1.86
   NADP + 2,3-Dihydroxy-3-methylvalerate <=> NADPH + H+ + (R)-3-Hydroxy-3-methyl-2-oxopentanoate  (cytosol)
   Genes: ilvC [BRM9_RS00115]
   KEGG R05068

6. 3-Isopropylmalate:NAD+ oxidoreductase, EC 1.1.1.85
   NAD + 3-Isopropylmalate <=> NADH + H+ + 2-isopropyl-3-oxosuccinate  (cytosol)
   Genes: BRM9_RS11575 and BRM9_RS03210
   KEGG R04426

7. (R)-2,3-Dihydroxy-3-methylpentanoate hydro-lyase, EC 4.2.1.9
   2,3-Dihydroxy-3-methylvalerate => H2O + 3MOP  (cytosol)
   Genes: ilvD [BRM9_RS00160]
   KEGG R05070

8. (R)-2,3-Dihydroxy-3-methylbutanoate:NADP+ oxidoreductase (isomerizing), EC 1.1.1.86
   NADP + 2,3-Dihydroxy-isovalerate <=> NADPH + H+ + 2-Oxo-3-hydroxyisovalerate  (cytosol)
   Genes: ilvC [BRM9_RS00115]
   KEGG R04440